Glyoxylate cycle in Gemmobacter lutimaris

Class: Carbohydrate metabolism. Proteins placed by automatic annotation (unreviewed entries).

Sub-pathway: (S)-malate from isocitrate
Step 2 of 2: malate synthase (EC 2.3.3.9). Genes: glcB (D2N39_09190, A0A398BUD7)
  glyoxylate + acetyl-CoA + H2O = (S)-malate + CoA + H(+) [RHEA:18181]
